Pathway: Selenocompound metabolism - Acidipropionibacterium acidipropionici ATCC 4875
KEGG pathway pbo00450
Organism: Acidipropionibacterium acidipropionici ATCC 4875 (Prokaryotes > Bacteria > Actinomycetota > Acidipropionibacterium)
Projected from a reference pathway through KEGG orthologs, so not all of it need apply to this organism.
Class: Metabolism > Metabolism of other amino acids

Reactions:
- L-Selenocysteine => L-Alanine + Hydrogen selenide. L-Selenocysteine + Reduced acceptor <=> Hydrogen selenide + L-Alanine + Acceptor (R03599, EC 4.4.1.16). Catalysed by cysteine desulfurase / selenocysteine lyase: PACID_22470.
- Selenate => Adenylyl selenate. ATP + Selenate <=> Diphosphate + Adenylyl selenate (R04929, EC 2.7.7.4). Catalysed by sulfate adenylyltransferase subunit 1: cysN (PACID_01730); sulfate adenylyltransferase subunit 2: cysD (PACID_01720).
- L-Selenocysteine => L-Selenocystathionine. O-Phosphorylhomoserine + L-Selenocysteine <=> L-Selenocystathionine + Orthophosphate (R04944, EC 2.5.1.48). Catalysed by cystathionine gamma-synthase: metB (PACID_08440).
- L-Selenocystathionine => Selenohomocysteine. L-Selenocystathionine + H2O <=> Selenohomocysteine + Ammonia + Pyruvate (R04941, EC 4.4.1.13). Catalysed by cysteine-S-conjugate beta-lyase: PACID_30430.
- Selenohomocysteine => L-Selenomethionine. Selenohomocysteine + 5-Methyltetrahydropteroyltri-L-glutamate <=> L-Selenomethionine + Tetrahydropteroyltri-L-glutamate (R09365, EC 2.1.1.13, 2.1.1.14). Catalysed by 5-methyltetrahydrofolate--homocysteine methyltransferase: metH (PACID_17540); 5-methyltetrahydropteroyltriglutamate--homocysteine methyltransferase: PACID_00410.
- L-Selenomethionine => Selenomethionyl-tRNA(Met). ATP + L-Selenomethionine + tRNA(Met) <=> AMP + Diphosphate + Selenomethionyl-tRNA(Met) (R04773, EC 6.1.1.10). Catalysed by methionyl-tRNA synthetase: PACID_24440.
- L-Selenocysteine => L-Selenocystathionine. O-Succinyl-L-homoserine + L-Selenocysteine <=> L-Selenocystathionine + Succinate (R04946, EC 2.5.1.48). Catalysed by cystathionine gamma-synthase: metB.
- Selenite => Hydrogen selenide. Hydrogen selenide + 3 NADP+ + 3 H2O <=> Selenite + 3 NADPH + 5 H+ (R03596, EC 1.8.1.9). Catalysed by thioredoxin reductase (NADPH): PACID_05070, PACID_33850.
- Methylselenic acid => Methaneselenol. 2 NADPH + 2 H+ + Methylselenic acid <=> 2 NADP+ + 2 H2O + Methaneselenol (R09372, EC 1.8.1.9). Catalysed by thioredoxin reductase (NADPH): PACID_05070, PACID_33850.
